Organism: Medicago truncatula
Source: MapMan bin assignment (PLAZA 5.0)

Genes assigned to this bin (2):
- Medtr7g115460
- Medtr1g080460

MapMan bin: Lipid metabolism > sphingolipid biosynthesis > glycosylinositol phosphorylceramide (GIPC) biosynthesis > inositol phosphorylceramide glucuronosyltransferase (IPUT1)
Identifier: 5.4.14.2
Parent bin: Lipid metabolism > sphingolipid biosynthesis > glycosylinositol phosphorylceramide (GIPC) biosynthesis
